# Fatty acid biosynthesis - Streptomyces cyaneochromogenes
KEGG pathway scya00061
Organism: Streptomyces cyaneochromogenes (Prokaryotes > Bacteria > Actinomycetota > Streptomyces)
Genes are placed on KEGG's reference pathway by orthology. The organism may not use every step.
Class: Metabolism > Lipid metabolism

## Fatty acid biosynthesis, initiation (module M00082, partly present)
(1) Acetyl-CoA <=> Malonyl-CoA. ATP + Acetyl-CoA + HCO3- <=> ADP + Orthophosphate + Malonyl-CoA (R00742, EC 6.4.1.2). Catalysed by acetyl-CoA/propionyl-CoA/long-chain acyl-CoA carboxylase, biotin carboxylase, biotin carboxyl carrier protein: EJ357_29155, EJ357_34795.
(2) Malonyl-CoA => Malonyl-[acyl-carrier protein]. Malonyl-CoA + Acyl-carrier protein <=> CoA + Malonyl-[acyl-carrier protein] (R01626, EC 2.3.1.39). Catalysed by [acyl-carrier-protein] S-malonyltransferase: EJ357_13985.
(3) From the substrate of step 1: Acetyl-CoA => Acetyl-[acyl-carrier protein]. Reaction R01624. No gene is listed for this step.
(4) Acetyl-[acyl-carrier protein] + Malonyl-[acyl-carrier protein] => Acetoacetyl-[acp]. Acetyl-[acyl-carrier protein] + Malonyl-[acyl-carrier protein] <=> Acetoacetyl-[acp] + CO2 + Acyl-carrier protein (R04355, EC 2.3.1.179). Catalysed by 3-oxoacyl-[acyl-carrier-protein] synthase II: fabF (EJ357_14000), EJ357_20825, EJ357_31400.
  Alternative to steps 3-4: Acetyl-CoA + Malonyl-[acyl-carrier protein] => Acetoacetyl-[acp]. Acetyl-CoA + Malonyl-[acyl-carrier protein] <=> Acetoacetyl-[acp] + CoA + CO2 (R10707, EC 2.3.1.180). Catalysed by 3-oxoacyl-[acyl-carrier-protein] synthase III: EJ357_05890, EJ357_13990, EJ357_39280, EJ357_39425, EJ357_39445, EJ357_39450.

## Further reactions
  Acetoacetyl-[acp] <=> (3R)-3-Hydroxybutanoyl-[acyl-carrier protein]. (3R)-3-Hydroxybutanoyl-[acyl-carrier protein] + NADP+ <=> Acetoacetyl-[acp] + NADPH + H+ (R04533, EC 1.1.1.100). Catalysed by 3-oxoacyl-[acyl-carrier protein] reductase: EJ357_06930, EJ357_07360, fabG (EJ357_10370), EJ357_10500, EJ357_16295, EJ357_19540, EJ357_26935, EJ357_29830, EJ357_30920, EJ357_33970, EJ357_37670, EJ357_45325, EJ357_46945, EJ357_11885.
  Butyryl-[acp] + Malonyl-[acyl-carrier protein] => 3-Oxohexanoyl-[acp]. Butyryl-[acp] + Malonyl-[acyl-carrier protein] <=> 3-Oxohexanoyl-[acp] + CO2 + Acyl-carrier protein (R04952, EC 2.3.1.179). Catalysed by 3-oxoacyl-[acyl-carrier-protein] synthase II: fabF, EJ357_20825, EJ357_31400.
  3-Oxohexanoyl-[acp] <=> (3R)-3-Hydroxyhexanoyl-[acyl-carrier protein]. (3R)-3-Hydroxyhexanoyl-[acyl-carrier protein] + NADP+ <=> 3-Oxohexanoyl-[acp] + NADPH + H+ (R04953, EC 1.1.1.100). Catalysed by 3-oxoacyl-[acyl-carrier protein] reductase: EJ357_06930, EJ357_07360, fabG, EJ357_10500, EJ357_16295, EJ357_19540, EJ357_26935, EJ357_29830, EJ357_30920, EJ357_33970, EJ357_37670, EJ357_45325, EJ357_46945, EJ357_11885.
  Hexanoyl-[acp] + Malonyl-[acyl-carrier protein] => 3-Oxooctanoyl-[acp]. Hexanoyl-[acp] + Malonyl-[acyl-carrier protein] <=> 3-Oxooctanoyl-[acp] + CO2 + Acyl-carrier protein (R04957, EC 2.3.1.179). Catalysed by 3-oxoacyl-[acyl-carrier-protein] synthase II: fabF, EJ357_20825, EJ357_31400.
  3-Oxooctanoyl-[acp] <=> (3R)-3-Hydroxyoctanoyl-[acyl-carrier protein]. (3R)-3-Hydroxyoctanoyl-[acyl-carrier protein] + NADP+ <=> 3-Oxooctanoyl-[acp] + NADPH + H+ (R04536, EC 1.1.1.100). Catalysed by 3-oxoacyl-[acyl-carrier protein] reductase: EJ357_06930, EJ357_07360, fabG, EJ357_10500, EJ357_16295, EJ357_19540, EJ357_26935, EJ357_29830, EJ357_30920, EJ357_33970, EJ357_37670, EJ357_45325, EJ357_46945, EJ357_11885.
  Octanoyl-[acp] + Malonyl-[acyl-carrier protein] => 3-Oxodecanoyl-[acp]. Octanoyl-[acp] + Malonyl-[acyl-carrier protein] <=> 3-Oxodecanoyl-[acp] + CO2 + Acyl-carrier protein (R04960, EC 2.3.1.179). Catalysed by 3-oxoacyl-[acyl-carrier-protein] synthase II: fabF, EJ357_20825, EJ357_31400.
  3-Oxodecanoyl-[acp] <=> (3R)-3-Hydroxydecanoyl-[acyl-carrier protein]. (3R)-3-Hydroxydecanoyl-[acyl-carrier protein] + NADP+ <=> 3-Oxodecanoyl-[acp] + NADPH (R04534, EC 1.1.1.100). Catalysed by 3-oxoacyl-[acyl-carrier protein] reductase: EJ357_06930, EJ357_07360, fabG, EJ357_10500, EJ357_16295, EJ357_19540, EJ357_26935, EJ357_29830, EJ357_30920, EJ357_33970, EJ357_37670, EJ357_45325, EJ357_46945, EJ357_11885.
  Decanoyl-[acp] + Malonyl-[acyl-carrier protein] => 3-Oxododecanoyl-[acp]. Decanoyl-[acp] + Malonyl-[acyl-carrier protein] <=> 3-Oxododecanoyl-[acp] + CO2 + Acyl-carrier protein (R04963, EC 2.3.1.179). Catalysed by 3-oxoacyl-[acyl-carrier-protein] synthase II: fabF, EJ357_20825, EJ357_31400.
  3-Oxododecanoyl-[acp] <=> (3R)-3-Hydroxydodecanoyl-[acyl-carrier protein]. (3R)-3-Hydroxydodecanoyl-[acyl-carrier protein] + NADP+ <=> 3-Oxododecanoyl-[acp] + NADPH + H+ (R04964, EC 1.1.1.100). Catalysed by 3-oxoacyl-[acyl-carrier protein] reductase: EJ357_06930, EJ357_07360, fabG, EJ357_10500, EJ357_16295, EJ357_19540, EJ357_26935, EJ357_29830, EJ357_30920, EJ357_33970, EJ357_37670, EJ357_45325, EJ357_46945, EJ357_11885.
  Dodecanoyl-[acyl-carrier protein] + Malonyl-[acyl-carrier protein] => 3-Oxotetradecanoyl-[acp]. Dodecanoyl-[acyl-carrier protein] + Malonyl-[acyl-carrier protein] <=> 3-Oxotetradecanoyl-[acp] + CO2 + Acyl-carrier protein (R04726, EC 2.3.1.179). Catalysed by 3-oxoacyl-[acyl-carrier-protein] synthase II: fabF, EJ357_20825, EJ357_31400.
  3-Oxotetradecanoyl-[acp] <=> (3R)-3-Hydroxytetradecanoyl-[acyl-carrier protein]. (3R)-3-Hydroxytetradecanoyl-[acyl-carrier protein] + NADP+ <=> 3-Oxotetradecanoyl-[acp] + NADPH + H+ (R04566, EC 1.1.1.100). Catalysed by 3-oxoacyl-[acyl-carrier protein] reductase: EJ357_06930, EJ357_07360, fabG, EJ357_10500, EJ357_16295, EJ357_19540, EJ357_26935, EJ357_29830, EJ357_30920, EJ357_33970, EJ357_37670, EJ357_45325, EJ357_46945, EJ357_11885.
  Tetradecanoyl-[acp] + Malonyl-[acyl-carrier protein] => 3-Oxohexadecanoyl-[acp]. Tetradecanoyl-[acp] + Malonyl-[acyl-carrier protein] <=> 3-Oxohexadecanoyl-[acp] + CO2 + Acyl-carrier protein (R04968, EC 2.3.1.179). Catalysed by 3-oxoacyl-[acyl-carrier-protein] synthase II: fabF, EJ357_20825, EJ357_31400.
  3-Oxohexadecanoyl-[acp] <=> (3R)-3-Hydroxypalmitoyl-[acyl-carrier protein]. (3R)-3-Hydroxypalmitoyl-[acyl-carrier protein] + NADP+ <=> 3-Oxohexadecanoyl-[acp] + NADPH + H+ (R04543, EC 1.1.1.100). Catalysed by 3-oxoacyl-[acyl-carrier protein] reductase: EJ357_06930, EJ357_07360, fabG, EJ357_10500, EJ357_16295, EJ357_19540, EJ357_26935, EJ357_29830, EJ357_30920, EJ357_33970, EJ357_37670, EJ357_45325, EJ357_46945, EJ357_11885.
  Hexadecanoic acid => Palmitoyl-CoA. ATP + Hexadecanoic acid + CoA <=> AMP + Palmitoyl-CoA + Diphosphate (R01280, EC 6.2.1.3). Catalysed by long-chain-fatty-acid---CoA ligase: EJ357_09575, EJ357_12500, EJ357_15365, EJ357_16415, EJ357_24795, EJ357_26950, EJ357_39210, EJ357_40100, EJ357_42430, EJ357_44045, EJ357_44795.
  Acyl-[acyl-carrier protein] + Malonyl-[acyl-carrier protein] => 3-Oxoacyl-[acyl-carrier protein]. Acyl-[acyl-carrier protein] + Malonyl-[acyl-carrier protein] <=> 3-Oxoacyl-[acyl-carrier protein] + CO2 + Acyl-carrier protein (R02768, EC 2.3.1.179). Catalysed by 3-oxoacyl-[acyl-carrier-protein] synthase II: fabF, EJ357_20825, EJ357_31400.
  3-Oxoacyl-[acyl-carrier protein] <=> (3R)-3-Hydroxyacyl-[acyl-carrier protein]. (3R)-3-Hydroxyacyl-[acyl-carrier protein] + NADP+ <=> 3-Oxoacyl-[acyl-carrier protein] + NADPH + H+ (R02767, EC 1.1.1.100). Catalysed by 3-oxoacyl-[acyl-carrier protein] reductase: EJ357_06930, EJ357_07360, fabG, EJ357_10500, EJ357_16295, EJ357_19540, EJ357_26935, EJ357_29830, EJ357_30920, EJ357_33970, EJ357_37670, EJ357_45325, EJ357_46945, EJ357_11885.
  Hexadecanoyl-[acp] + Malonyl-[acyl-carrier protein] => 3-Oxostearoyl-[acp]. Hexadecanoyl-[acp] + Malonyl-[acyl-carrier protein] <=> 3-Oxostearoyl-[acp] + Acyl-carrier protein + CO2 (R07762, EC 2.3.1.179). Catalysed by 3-oxoacyl-[acyl-carrier-protein] synthase II: fabF, EJ357_20825, EJ357_31400.
  3-Oxostearoyl-[acp] <=> (3R)-3-Hydroxyoctadecanoyl-[acyl-carrier protein]. 3-Oxostearoyl-[acp] + NADPH + H+ <=> (3R)-3-Hydroxyoctadecanoyl-[acyl-carrier protein] + NADP+ (R07763, EC 1.1.1.100). Catalysed by 3-oxoacyl-[acyl-carrier protein] reductase: EJ357_06930, EJ357_07360, fabG, EJ357_10500, EJ357_16295, EJ357_19540, EJ357_26935, EJ357_29830, EJ357_30920, EJ357_33970, EJ357_37670, EJ357_45325, EJ357_46945, EJ357_11885.
  Octadecanoyl-[acyl-carrier protein] => Oleoyl-[acyl-carrier protein]. Octadecanoyl-[acyl-carrier protein] + 2 Reduced ferredoxin + Oxygen + 2 H+ <=> Oleoyl-[acyl-carrier protein] + 2 Oxidized ferredoxin + 2 H2O (R03370, EC 1.14.19.2). Catalysed by acyl-[acyl-carrier protein] desaturase: EJ357_40295.
  Hexadecanoyl-[acp] => Hexadecenoyl-[acyl-carrier protein]. Hexadecanoyl-[acp] + 2 Reduced ferredoxin + Oxygen + 2 H+ <=> Hexadecenoyl-[acyl-carrier protein] + 2 Oxidized ferredoxin + 2 H2O (R08161, EC 1.14.19.2). Catalysed by acyl-[acyl-carrier protein] desaturase: EJ357_40295.
  Long-chain fatty acid => Long-chain acyl-CoA. ATP + Long-chain fatty acid + CoA <=> AMP + Diphosphate + Long-chain acyl-CoA (R00390, EC 6.2.1.3). Catalysed by long-chain-fatty-acid---CoA ligase: EJ357_09575, EJ357_12500, EJ357_15365, EJ357_16415, EJ357_24795, EJ357_26950, EJ357_39210, EJ357_40100, EJ357_42430, EJ357_44045, EJ357_44795.

## Other genes on the map
  EJ357_13995: acyl carrier protein [K02078]
  EJ357_20830: acyl carrier protein [K02078]
  EJ357_39460: acyl carrier protein [K02078]
  EJ357_43410: acyl carrier protein [K02078]

## Compounds on the reference map, across all species
Acetyl-CoA; Malonyl-CoA; Palmitoyl-CoA; Acyl-[acyl-carrier protein]; Acyl-carrier protein; Hexadecanoic acid; Malonate; Long-chain fatty acid; 3-Oxoacyl-[acyl-carrier protein]; trans-2,3-Dehydroacyl-[acyl-carrier protein]; (9Z)-Octadecenoic acid; Oleoyl-[acyl-carrier protein]; Malonyl-[acyl-carrier protein]; (3R)-3-Hydroxyacyl-[acyl-carrier protein]; Octadecanoic acid; Decanoic acid; Dodecanoic acid; Long-chain acyl-CoA; Acetyl-[acyl-carrier protein]; Octadecanoyl-[acyl-carrier protein]; cis-Dec-3-enoyl-[acp]; But-2-enoyl-[acyl-carrier protein]; (3R)-3-Hydroxybutanoyl-[acyl-carrier protein]; (3R)-3-Hydroxydecanoyl-[acyl-carrier protein]; (3R)-3-Hydroxyoctanoyl-[acyl-carrier protein]; (3R)-3-Hydroxypalmitoyl-[acyl-carrier protein]; (3R)-3-Hydroxytetradecanoyl-[acyl-carrier protein]; Dodecanoyl-[acyl-carrier protein]; Acetoacetyl-[acp]; Butyryl-[acp]; 3-Oxohexanoyl-[acp]; (3R)-3-Hydroxyhexanoyl-[acyl-carrier protein]; trans-Hex-2-enoyl-[acp]; Hexanoyl-[acp]; 3-Oxooctanoyl-[acp]; trans-Oct-2-enoyl-[acp]; Octanoyl-[acp]; 3-Oxodecanoyl-[acp]; trans-Dec-2-enoyl-[acp]; Decanoyl-[acp]; 3-Oxododecanoyl-[acp]; (3R)-3-Hydroxydodecanoyl-[acyl-carrier protein]; trans-Dodec-2-enoyl-[acp]; 3-Oxotetradecanoyl-[acp]; trans-Tetradec-2-enoyl-[acp]; Tetradecanoyl-[acp]; 3-Oxohexadecanoyl-[acp]; trans-Hexadec-2-enoyl-[acp]; Hexadecanoyl-[acp]; Octanoic acid; Tetradecanoic acid; (9Z)-Hexadecenoic acid; 3-Oxostearoyl-[acp]; (3R)-3-Hydroxyoctadecanoyl-[acyl-carrier protein]; (2E)-Octadecenoyl-[acp]; Hexadecenoyl-[acyl-carrier protein]; Long-chain acyl-[acyl-carrier protein]; n-7 Unsaturated acyl-[acyl-carrier protein]

## Modules complete in this genome
  beta-Oxidation, acyl-CoA synthesis (M00086)

## Related pathways
  Citrate cycle (TCA cycle); Fatty acid degradation; Mycolic acid biosynthesis; beta-Alanine metabolism; Glycerolipid metabolism; Glycerophospholipid metabolism; Pyruvate metabolism; Lipoic acid metabolism
